Protoheme biosynthesis in Jeotgalibacillus campisalis

Class: Porphyrin-containing compound metabolism. Proteins placed by automatic annotation (unreviewed entries).

Member: coproporphyrinogen III oxidase (coproporphyrin-forming) (EC 1.3.3.15). Genes: KR50_15090 (A0A0C2VEJ4)
  coproporphyrinogen III + 3 O2 = coproporphyrin III + 3 H2O2 [RHEA:43436]
Member: coproporphyrin ferrochelatase (EC 4.99.1.9). Genes: cpfC (KR50_15080, A0A0C2VSD1)
  Fe-coproporphyrin III + 2 H(+) = coproporphyrin III + Fe(2+) [RHEA:49572]
